Novobiocin biosynthesis - Cutibacterium avidum
KEGG pathway pra00401
Organism: Cutibacterium avidum (Prokaryotes > Bacteria > Actinomycetota > Cutibacterium)
Genes are placed on KEGG's reference pathway by orthology. The organism may not use every step.
Class: Metabolism > Biosynthesis of other secondary metabolites

Reactions:
- L-Tyrosine <=> 3-(4-Hydroxyphenyl)pyruvate. L-Tyrosine + 2-Oxoglutarate <=> 3-(4-Hydroxyphenyl)pyruvate + L-Glutamate (R00734, EC 2.6.1.9). Catalysed by histidinol-phosphate aminotransferase: PALO_10425, PALO_05205.
- Prephenate => 3-(4-Hydroxyphenyl)pyruvate. Prephenate + NAD+ <=> 3-(4-Hydroxyphenyl)pyruvate + CO2 + NADH + H+ (R01728, EC 1.3.1.12). Catalysed by prephenate dehydrogenase: PALO_04920.
